ACVRL1: predicted functional interactions
Reactome functional interaction network. Organism: Homo sapiens.

- ACVRL1 has a predicted functional interaction (classifier score) with ACVR1 (0.96), ACVR1C (0.90), AMHR2 (0.92), BAMBI (0.89), CD34 (0.89), CD93 (0.90), CDH5 (0.89), CLEC14A (0.90), FLT4 (0.89), IGSF1 (0.89), PECAM1 (0.90), RHOJ (0.89), TIE1 (0.94).